Glycerophospholipid metabolism in Cellulomonas rhizosphaerae

Class: Membrane lipid metabolism. Proteins placed by automatic annotation (unreviewed entries).

Member: glycerol-3-phosphate dehydrogenase [NAD(P)(+)] (EC 1.1.1.94); glycerol-3-phosphate dehydrogenase (NAD(+)) (EC 1.1.1.8). Genes: gpsA (D1825_03350, A0A413RQ42)
  sn-glycerol 3-phosphate + NAD(+) = dihydroxyacetone phosphate + NADH + H(+) [RHEA:11092]
  sn-glycerol 3-phosphate + NADP(+) = dihydroxyacetone phosphate + NADPH + H(+) [RHEA:11096]
